UDP-N-acetyl-alpha-D-glucosamine biosynthesis in Momordica charantia

Class: Nucleotide-sugar biosynthesis. Proteins placed by automatic annotation (unreviewed entries).

Sub-pathway: N-acetyl-alpha-D-glucosamine 1-phosphate from alpha-D-glucosamine 6-phosphate (route I)
Step 1 of 2: glucosamine-phosphate N-acetyltransferase (EC 2.3.1.4). Genes: LOC111014322 (A0A6J1CU65)
  D-glucosamine 6-phosphate + acetyl-CoA = N-acetyl-D-glucosamine 6-phosphate + CoA + H(+) [RHEA:10292]
Step 2 of 2: phosphoacetylglucosamine mutase (EC 5.4.2.3). Genes: LOC111007795 (A0A6J1C276)
  N-acetyl-alpha-D-glucosamine 1-phosphate = N-acetyl-D-glucosamine 6-phosphate [RHEA:23804]
